N-acetylmuramate degradation in Phaeocystidibacter luteus

Class: Amino-sugar metabolism. Proteins placed by automatic annotation (unreviewed entries).

Member: N-acetylmuramic acid 6-phosphate etherase (EC 4.2.1.126). Genes: murQ (F8C67_01085, A0A6N6RL24)
  N-acetyl-D-muramate 6-phosphate + H2O = N-acetyl-D-glucosamine 6-phosphate + (R)-lactate [RHEA:26410]
